Nucleotide Metabolism in Paenarthrobacter aurescens TC1
Subsystem of EMBL GEMs Paenarthrobacter aurescens TC1, a genome-scale metabolic model of Paenarthrobacter aurescens TC1. It holds 3 reactions and 3 genes.
The model file names no subsystems; reactions are grouped by the subsystem or pathway that their identifiers have in BiGG, VMH, KEGG or MetaCyc, so a group may be only a fragment of its pathway.

1. Adenylate kinase (Inorganic triphosphate) (ADK2), EC 2.7.4.3
   AMP + Inorganic triphosphate <-> ADP + Diphosphate  (cytosol)
   Genes: WP_011775577.1

2. CTP synthase  NH3 (CTPS1), EC 6.3.4.2
   ATP + Ammonium + UTP -> ADP + CTP + 2 H+ + Phosphate  (cytosol)
   Genes: WP_011774363.1

3. 5-Methylcytosine aminohydrolase (MCSNAH), EC 3.5.4.1
   H+ + H2O + 5-Methylcytosine <-> Ammonium + Thymine  (cytosol)
   Genes: WP_011773541.1

Genes: WP_011775577.1, WP_011774363.1, WP_011773541.1